# Starch and sucrose metabolism - Nitrospirillum viridazoti
KEGG pathway nao00500
Organism: Nitrospirillum viridazoti (Prokaryotes > Bacteria > Alphaproteobacteria > Nitrospirillum)
Derived from the reference map by orthology, which does not show that the pathway is active here.
Class: Metabolism > Carbohydrate metabolism

Glycogen biosynthesis, glucose-1P => glycogen/starch (module M00854, complete in this genome):
(1) D-Glucose 1-phosphate => UDP-glucose. UTP + D-Glucose 1-phosphate <=> Diphosphate + UDP-glucose (R00289, EC 2.7.7.9). Catalysed by UTP--glucose-1-phosphate uridylyltransferase: galU (Y958_07320).
(2) UDP-glucose => Amylose. Reaction R00292. No gene is listed for this step.
(3) From the substrate of step 1: D-Glucose 1-phosphate => ADP-glucose. ATP + D-Glucose 1-phosphate <=> Diphosphate + ADP-glucose (R00948, EC 2.7.7.27). Catalysed by glucose-1-phosphate adenylyltransferase: glgC (Y958_18615).
(4) ADP-glucose => Amylose. ADP-glucose + Amylose <=> ADP + Amylose (R02421, EC 2.4.1.21). Catalysed by starch synthase: Y958_18620.
(5) Amylose <=> Starch (R02110, EC 2.4.1.18). Catalysed by 1,4-alpha-glucan branching enzyme: Y958_18610.

Further reactions:
* Starch => D-Glucose 1-phosphate. Starch + Orthophosphate <=> Amylose + D-Glucose 1-phosphate (R02111, EC 2.4.1.1). Catalysed by glycogen phosphorylase: Y958_18605; glycogen debranching enzyme: Y958_18625.
* D-Glucose => D-Glucose 6-phosphate. ATP + D-Glucose <=> ADP + D-Glucose 6-phosphate (R00299, EC 2.7.1.2). Catalysed by glucokinase: Y958_09835.
* beta-D-Glucose 1-phosphate <=> D-Glucose 6-phosphate (R11310, EC 5.4.2.6). Catalysed by beta-phosphoglucomutase: pgmB (Y958_22105).
* D-Glucose 6-phosphate <=> D-Fructose 6-phosphate (R00771, EC 5.3.1.9). Catalysed by glucose-6-phosphate isomerase: Y958_03350.
* UDP-glucose + D-Glucose 6-phosphate => alpha,alpha'-Trehalose 6-phosphate. UDP-glucose + alpha-D-Glucose 6-phosphate <=> UDP + alpha,alpha'-Trehalose 6-phosphate (R02737, EC 2.4.1.15). Catalysed by trehalose 6-phosphate synthase: Y958_25855, Y958_27375.
* alpha,alpha'-Trehalose 6-phosphate => alpha,alpha-Trehalose. alpha,alpha'-Trehalose 6-phosphate + H2O <=> alpha,alpha-Trehalose + Orthophosphate (R02778, EC 3.1.3.12). Catalysed by trehalose 6-phosphate phosphatase: otsB (Y958_27370).
* Cellobiose => D-Glucose. Cellobiose + H2O <=> 2 D-Glucose (R00306, EC 3.2.1.21). Catalysed by beta-glucosidase: Y958_05200, Y958_05675, Y958_17255, Y958_17260, Y958_17345, Y958_22170, Y958_23595, Y958_24790, Y958_29630, Y958_30005, Y958_30410; beta-glucosidase: Y958_03130, Y958_27030.
* 6-Phospho-beta-D-glucosyl-(1,4)-D-glucose => D-Glucose 6-phosphate + D-Glucose. 6-Phospho-beta-D-glucosyl-(1,4)-D-glucose + H2O <=> D-Glucose + D-Glucose 6-phosphate (R00839, EC 3.2.1.86). Catalysed by 6-phospho-beta-glucosidase: Y958_30135.
* Cellulose => Cellodextrin. Cellulose + H2O <=> Cellulose + Cellodextrin (R11307, EC 3.2.1.4). Catalysed by endoglucanase: Y958_07085.
* Cellodextrin => Cellobiose + D-Glucose. Cellodextrin + (n-2) H2O <=> (n-2) D-Glucose + Cellobiose (R02887, EC 3.2.1.21). Catalysed by beta-glucosidase: Y958_05200, Y958_05675, Y958_17255, Y958_17260, Y958_17345, Y958_22170, Y958_23595, Y958_24790, Y958_29630, Y958_30005, Y958_30410; beta-glucosidase: Y958_03130, Y958_27030.
* Cellodextrin <=> Cellobiose (R11308, EC 3.2.1.4). Catalysed by endoglucanase: Y958_07085.
* Starch => D-Glucose. Starch + H2O <=> D-Glucose + Starch (R01790, EC 3.2.1.3). Catalysed by glucoamylase: Y958_27450.
* Maltose => D-Glucose. Maltose + H2O <=> 2 D-Glucose (R00028, EC 3.2.1.20). Catalysed by alpha-glucosidase: Y958_27465, Y958_27470.
* Dextrin => D-Glucose. Dextrin + H2O <=> D-Glucose + Dextrin (R01791, EC 3.2.1.3). Catalysed by glucoamylase: Y958_27450.
* Sucrose => D-Glucose + D-Fructose. Sucrose + H2O <=> D-Fructose + D-Glucose (R00801, EC 3.2.1.20). Catalysed by alpha-glucosidase: Y958_27465, Y958_27470.
* D-Fructose => D-Fructose 6-phosphate. ATP + D-Fructose <=> ADP + D-Fructose 6-phosphate (R00760, EC 2.7.1.4). Catalysed by fructokinase: Y958_05875, Y958_28835, Y958_28860, Y958_30060.
* Sucrose => D-Fructose + Amylose. Sucrose + Amylose <=> D-Fructose + Amylose (R01823, EC 2.4.1.4). Catalysed by amylosucrase: Y958_28840.
* beta-D-Glucoside => D-Glucose. beta-D-Glucoside + H2O <=> D-Glucose + ROH (R03527, EC 3.2.1.21). Catalysed by beta-glucosidase: Y958_05200, Y958_05675, Y958_17255, Y958_17260, Y958_17345, Y958_22170, Y958_23595, Y958_24790, Y958_29630, Y958_30005, Y958_30410; beta-glucosidase: Y958_03130, Y958_27030.

Modules complete in this genome:
* Glycogen biosynthesis, glucose-1P => glycogen/starch (M00854)
